# Cell wall organisation > callose

Organism: Arabidopsis thaliana
Source: MapMan bin assignment (PLAZA 5.0)

Cell wall organisation > callose > callose synthase (12):
- CALS1 (callose synthase 1)
- CALS5 (callose synthase 5)
- CalS7 (glucan synthase-like 7)
- GSL03 (glucan synthase-like 3)
- GSL04 (glucan synthase-like 4)
- GSL05 (glucan synthase-like 5)
- GSL09 (glucan synthase-like 9)
- GSL1 (glucan synthase-like 1)
- GSL10 (glucan synthase-like 10)
- GSL11 (glucan synthase-like 11)
- GSL12 (glucan synthase-like 12)
- GSL8 (glucan synthase-like 8)

Cell wall organisation > callose > regulatory beta-1,3 glucanase (pdBG) (4):
AT1G11820, AT1G66250, AT2G01630, AT3G13560

Cell wall organisation > callose > regulatory beta-1,3 glucanase (BG_ppap) (2):
AT1G32860, BG_PPAP

Identifier: 21.7
Parent bin: Cell wall organisation
Child terms with annotated genes: Cell wall organisation > callose > callose synthase (12); Cell wall organisation > callose > regulatory beta-1,3 glucanase (pdBG) (4); Cell wall organisation > callose > regulatory beta-1,3 glucanase (BG_ppap) (2)
